Organism: Caballeronia glathei. Proteins placed by automatic annotation (unreviewed entries).

Sub-pathway: L-tryptophan from chorismate
Step 1 of 5: anthranilate synthase (EC 4.1.3.27). Genes: trpE (BG61_30950, A0A069PI88)
  chorismate + L-glutamine = anthranilate + pyruvate + L-glutamate + H(+) [RHEA:21732]
Step 2 of 5: anthranilate phosphoribosyltransferase (EC 2.4.2.18). Genes: trpD (BG61_30960, A0A069PQN2)
  N-(5-phospho-beta-D-ribosyl)anthranilate + diphosphate = 5-phospho-alpha-D-ribose 1-diphosphate + anthranilate [RHEA:11768]
Step 3 of 5: phosphoribosylanthranilate isomerase (EC 5.3.1.24). Genes: trpF (BG61_37195, A0A069PDL8)
  N-(5-phospho-beta-D-ribosyl)anthranilate = 1-(2-carboxyphenylamino)-1-deoxy-D-ribulose 5-phosphate [RHEA:21540]
Step 4 of 5: indole-3-glycerol-phosphate synthase (EC 4.1.1.48). Genes: trpC (BG61_06035, A0A069PB22), trpC (BG61_30965, A0A069PGI5)
  1-(2-carboxyphenylamino)-1-deoxy-D-ribulose 5-phosphate + H(+) = (1S,2R)-1-C-(indol-3-yl)glycerol 3-phosphate + CO2 + H2O [RHEA:23476]
Step 5 of 5: tryptophan synthase (EC 4.2.1.20). Genes: trpB (BG61_37200, A0A069PG30), trpA (BG61_37210, A0A069PNB5)
  (1S,2R)-1-C-(indol-3-yl)glycerol 3-phosphate + L-serine = D-glyceraldehyde 3-phosphate + L-tryptophan + H2O [RHEA:10532]

Pathway: L-tryptophan biosynthesis (amino-acid biosynthesis) in Caballeronia glathei.
